# Protein homeostasis > protein quality control

Organism: Lonicera japonica
Source: MapMan bin assignment (PLAZA 5.0)

Protein homeostasis > protein quality control > ER Quality Control (ERQC) machinery (22):
- Lj1A1038T61
- Lj2A111T58
- Lj2A1203T19
- Lj2A306G66
- Lj2C269T11
- Lj2C273G7
- Lj2C71G10
- Lj3C1079T4
- Lj5A253T35
- Lj5A335T26
- Lj5A60G60
- Lj5A80T55
- Lj5A85T111
- Lj5C253T9
- Lj6C654G8
- Lj8A198G41
- Lj9A220G16
- Lj9A494G39
- Lj9A507G79
- Lj9C453T5
- Lj9C488T7
- Lju926A11T9

Protein homeostasis > protein quality control > ribosome-associated chaperone activities (8):
- Lj1C1081G2
- Lj3C893T14
- Lj4A842T85
- Lj4A843T19
- Lj4C843T7
- Lj5C102T12
- Lj9A650T85
- Lj9P652T21

Protein homeostasis > protein quality control > mitochondrial Hsp70 chaperone system (5):
- Lj9A342G52
- Lj8A173T71
- Lj5A225T67
- Lj9A628G60
- Lj1A880T60

Protein homeostasis > protein quality control > plastidial Hsp70 chaperone system (8):
- Lj9C298T4
- Lj5C236T9
- Lj5A160G58
- Lj5A267G70
- Lj4A576G35
- Lj4A547G40
- Lj5A74G67
- Lj7A624T40

Protein homeostasis > protein quality control > cytosolic  Hsp70 chaperone system (33):
- Lj1A130T37
- Lj1A693T56
- Lj1A992T72
- Lj1C1167T10
- Lj1C1201T16
- Lj1P156T23
- Lj1P936T19
- Lj2A195T70
- Lj2A70T40
- Lj2A91G57
- Lj2C36G3
- Lj2C952T4
- Lj2C97T1
- Lj2P1058T9
- Lj2P1059T10
- Lj2P1059T30
- Lj3A952G84
- Lj3A965G75
- Lj3C1043T15
- Lj3C922T19
- Lj3C970T3
- Lj3P737T46
- Lj4A685T31
- Lj4A815G23
- Lj4A815G26
- Lj5A117G93
- Lj5A194G78
- Lj7C462G3
- Lj8A28T36
- Lj9A377T86
- Lj9C377T5
- Lj9C457T7
- Lj9C559G10

Protein homeostasis > protein quality control > Hsp90 chaperone system (19):
- Lj2C1030T14
- Lj6C773G7
- Lj8A134G78
- Lj2C255T5
- Lj1A793G47
- Lj9C598T4
- Lj3C917T7
- Lj1C1249T2
- Lj1C1007T6
- Lj7A387T78
- Lj2A178T48
- Lj4C22T9
- Lj3C1026T14
- Lj1C894T13
- Lj2A1192G46
- Lj8C16T7
- Lj1C1005T7
- Lj1A1066G54
- Lj4C798T7

Protein homeostasis > protein quality control > Hsp60 chaperone system (11):
Lj8C550T7, Lj7A689T77, Lj4A917T72, Lj2C350G16, Lj9C519G5, Lj3A599G46, Lj6A642T82, Lj6C642T7, Lj2A1017T37, Lj4A831G74, Lj3A1024T77

Protein homeostasis > protein quality control > smallHsp holdase chaperone activities (30):
Lj1A1027T36, Lj1P947T83, Lj7C63T8, Lj9P258T31, Lj2C1072T16, Lj1P948T16, Lj7C245T6, Lj7C239T7, Lj5C71T5, Lj2P216T41, Lj2P1062T22, Lj5P500T4, Lj7C245T5, Lj2C1072T4, Lj7C239T6, Lj1P947T74, Lj8A165T103, Lj8P261T44, Lj2C1072T15, Lj4C261T3, Lj7C63T7, Lj1P945T11, Lj1P873T16, Lj9C536T8, Lj2C1072T14,
Lj2C1072T6, Lj3P732T64, Lj8P261T47, Lj7C63T6, Lj7C63T2

Identifier: 19.1
Parent bin: Protein homeostasis
Child terms with annotated genes: Protein homeostasis > protein quality control > ER Quality Control (ERQC) machinery (22); Protein homeostasis > protein quality control > ribosome-associated chaperone activities (8); Protein homeostasis > protein quality control > mitochondrial Hsp70 chaperone system (5); Protein homeostasis > protein quality control > plastidial Hsp70 chaperone system (8); Protein homeostasis > protein quality control > cytosolic  Hsp70 chaperone system (33); Protein homeostasis > protein quality control > Hsp90 chaperone system (19); Protein homeostasis > protein quality control > Hsp60 chaperone system (11); Protein homeostasis > protein quality control > smallHsp holdase chaperone activities (30)
